Bacterial cellulose biosynthesis in Stagnimonas aquatica

Class: Glycan metabolism. Proteins placed by automatic annotation (unreviewed entries).

Member: cellulose synthase (UDP-forming) (EC 2.4.1.12). Genes: ED208_10765 (A0A3N0VAG8), ED208_03815 (A0A3N0VLN0)
  [(1->4)-beta-D-glucosyl](n) + UDP-alpha-D-glucose = [(1->4)-beta-D-glucosyl](n+1) + UDP + H(+) [RHEA:19929]
Other members. Genes: ED208_10775 (A0A3N0V9Y7), ED208_03835 (A0A3N0VLM2), ED208_03840 (A0A3N0VLR4)
